Organism: Salinibacterium UTAS2018, genome GCF_004118935.1 (Actinomycetota); 1 of 7 orthologous groups of one pathway present.

- NqrB, Na+-transporting NADH:ubiquinone oxidoreductase, subunit NqrB (COG1805; EC 7.2.1.1): ESZ53_RS06695 (WP_129072118.1, 502 aa)
  a ubiquinone + n Na(+)(in) + NADH + H(+) = a ubiquinol + n Na(+)(out) + NAD(+)
Not found in this genome: NqrA (COG1726), NqrC (COG2869), NqrD (COG1347), NqrE (COG2209), NqrF (COG2871), NqrM (COG2991)

Pathway or system: Na+-translocating NADH dehydrogenase.
